Organism: Marchantia polymorpha
Source: MapMan bin assignment (MapMan store resource 538)

Genes assigned to this bin (1):
- mapoly0015s0072

MapMan bin: Photosynthesis > photophosphorylation > cytochrome b6/f complex > assembly > assembly factor (HCF222)
Identifier: 1.1.2.9.4
Parent bin: Photosynthesis > photophosphorylation > cytochrome b6/f complex > assembly
